Interferon gamma signaling

Organism: Sus scrofa
Source: Reactome R-SSC-877300; GO: type II interferon-mediated signaling pathway (GO:0060333)

Inferred computationally, by protein orthology, from the curated human pathway; names of forms and residue numbers follow that pathway's proteins.

Parent pathway: Interferon Signaling
Child pathways:
- Regulation of IFNG signaling
- IFNG signaling activates MAPKs

PMID: 9143700, 14525967, 18929502, 9462485

Steps, following the curated links (steps without a link are placed after those that make their inputs):

(1) IFNG dimer binds IFNGR
Reaction: IFNG dimer [extracellular region] + IFNGR1:JAK1:INFGR2:JAK2 [plasma membrane] => IFNG:IFNGR1:JAK1:IFNGR2:JAK2 [plasma membrane]
Where:
  IFNG dimer = complex of 2 IFNG
  IFNGR1:JAK1:INFGR2:JAK2 = complex of 2 IFNGR2:JAK2, 2 IFNGR1:JAK1
  IFNGR2:JAK2 = complex of JAK2, IFNGR2
  IFNGR1:JAK1 = complex of JAK1, IFNGR1
  IFNG:IFNGR1:JAK1:IFNGR2:JAK2 = complex of IFNG dimer, IFNGR1:JAK1:INFGR2:JAK2
PMID: 12438563, 16467876, 1396683, 10986460, 7673114, 7615558, 8550631, 7617032
Next: step 2

(2) Phosphorylation of JAK2
Reaction: IFNG:IFNGR1:JAK1:IFNGR2:JAK2 [plasma membrane] + 2 ATP [cytosol] => 2 ADP [cytosol] + IFNG:IFNGR1:JAK1:IFNGR2:p-JAK2 [plasma membrane]
Catalyst: IFNG:IFNGR1:JAK1:IFNGR2:JAK2 [plasma membrane], protein tyrosine kinase activity (active unit: JAK2) (EC 2.7.10.2)
Where:
  IFNG:IFNGR1:JAK1:IFNGR2:p-JAK2 = complex of IFNG dimer, IFNGR complex with p-JAK2
  IFNGR complex with p-JAK2 = complex of 2 IFNGR1:JAK1, 2 IFNGR2:p-JAK2
  IFNGR2:p-JAK2 = complex of IFNGR2, p-Y1007-JAK2
  p-Y1007-JAK2: with O4'-phospho-L-tyrosine at 1007
PMID: 20304997, 15143187, 15530433, 9111318
Next: step 3
Leads on, in another pathway, to: SOCS-1 and SOCS-3 binds to p-JAK2 (in Regulation of IFNG signaling)

(3) Transphosphorylation of JAK1
Reaction: IFNG:IFNGR1:JAK1:IFNGR2:p-JAK2 [plasma membrane] + 2 ATP [cytosol] => 2 ADP [cytosol] + IFNG:IFNGR1:p-JAK1:IFNGR2:p-JAK2 [plasma membrane]
Catalyst: IFNG:IFNGR1:JAK1:IFNGR2:p-JAK2 [plasma membrane], protein tyrosine kinase activity (active unit: p-Y1007-JAK2) (EC 2.7.10.2)
Inhibited by: PTPN6 [cytosol] | IFNG:IFNGR1:JAK1:IFNGR2:p-JAK2:SOCS-1/-3 [plasma membrane]
Where:
  IFNG:IFNGR1:p-JAK1:IFNGR2:p-JAK2 = complex of IFNG dimer, IFNGR complex with p-JAK
  IFNGR complex with p-JAK = complex of 2 IFNGR1:p-JAK1, 2 IFNGR2:p-JAK2
  IFNGR1:p-JAK1 = complex of p-Y-JAK1, IFNGR1
  p-Y-JAK1: with O4'-phospho-L-tyrosine
  IFNG:IFNGR1:JAK1:IFNGR2:p-JAK2:SOCS-1/-3 = complex of IFNG:IFNGR1:JAK1:IFNGR2:p-JAK2, SOCS-1 and SOCS-3
  SOCS-1 and SOCS-3 = any of SOCS1, SOCS3
PMID: 14525967, 8631301
Next: step 4, step 10

(4) Phosphorylation of IFNGR1 by JAK kinases
Reaction: IFNG:IFNGR1:p-JAK1:IFNGR2:p-JAK2 [plasma membrane] + 2 ATP [cytosol] => 2 ADP [cytosol] + IFNG:p-IFNGR1:p-JAK1:IFNGR2:p-JAK2 [plasma membrane]
Catalyst: IFNG:IFNGR1:p-JAK1:IFNGR2:p-JAK2 [plasma membrane], protein tyrosine kinase activity (active unit: p-Y-JAK1) (EC 2.7.10.2)
Where:
  IFNG:p-IFNGR1:p-JAK1:IFNGR2:p-JAK2 = complex of IFNG dimer, p-IFNGR1:pJAK1:IFNGR2:p-JAK2
  p-IFNGR1:pJAK1:IFNGR2:p-JAK2 = complex of 2 IFNGR2:p-JAK2, 2 p-IFNGR1:p-JAK1
  p-IFNGR1:p-JAK1 = complex of phospho-IFNGR1, p-Y-JAK1
  phospho-IFNGR1: with O4'-phospho-L-tyrosine at 457
PMID: 9143700, 14525967, 16237089, 7514165
Next: step 5

(5) Binding of STAT1 to p-IFNGR1
Reaction: IFNG:p-IFNGR1:p-JAK1:IFNGR2:p-JAK2 [plasma membrane] + 2 STAT1-1 [cytosol] => STAT1 bound to p-IFNGR1 [plasma membrane]
Where:
  STAT1 bound to p-IFNGR1 = complex of IFNG:p-IFNGR1:p-JAK1:IFNGR2:p-JAK2, 2 STAT1-1
PMID: 8156998, 7796299, 12040185
Next: step 6

(6) Phosphorylation of STAT1 by JAK kinases
Reaction: 2 ATP [cytosol] + STAT1 bound to p-IFNGR1 [plasma membrane] => 2 ADP [cytosol] + p-STAT1(Y701) bound to p-IFNGR1 [plasma membrane]
Catalyst: STAT1 bound to p-IFNGR1 [plasma membrane], protein tyrosine kinase activity (active unit: p-Y1007-JAK2) (EC 2.7.10.2)
Where:
  p-STAT1(Y701) bound to p-IFNGR1 = complex of IFNG:p-IFNGR1:p-JAK1:IFNGR2:p-JAK2, p-Y701-STAT1-1 dimer
  p-Y701-STAT1-1 dimer = complex of 2 phospho-STAT1(1-750) {O4'-phospho-L-tyrosine at 701}
PMID: 7657660, 7690989, 8631301, 12040185
Next: step 7

(7) Phosphorylation of STAT1 at Ser727
Reaction: p-STAT1(Y701) bound to p-IFNGR1 [plasma membrane] + 2 ATP [cytosol] => 2 ADP [cytosol] + p-STAT1 dimer bound to p-IFNGR1 [plasma membrane]
Catalyst: CaMKII and PKC-delta [cytosol], diacylglycerol-dependent, calcium-independent serine/threonine kinase activity (EC 2.7.11.13)
Where:
  p-STAT1 dimer bound to p-IFNGR1 = complex of IFNG-activated factor (GAF), IFNG:p-IFNGR1:p-JAK1:IFNGR2:p-JAK2
  IFNG-activated factor (GAF) = complex of 2 phospho-STAT1(1-750) {O4'-phospho-L-tyrosine at 701, O-phospho-L-serine at 727}
  CaMKII and PKC-delta = any of CaMKII, PRKCD
  CaMKII = complex of 4 CaMKII delta/gamma, 8 p-T287-CAMK2B
  CaMKII delta/gamma = any of p-T287-CAMK2G, p-T287-CAMK2D
  p-T287-CAMK2G: with O-phospho-L-threonine at 287
  p-T287-CAMK2D: with O-phospho-L-threonine at 287
  p-T287-CAMK2B: with O-phospho-L-threonine at 287
PMID: 11972023, 15322115
Next: step 8

(8) Release of STAT1 dimer from active receptor unit
Reaction: p-STAT1 dimer bound to p-IFNGR1 [plasma membrane] => IFNG-activated factor (GAF) [cytosol] + IFNG:p-IFNGR1:p-JAK1:IFNGR2:p-JAK2 [plasma membrane]
PMID: 18591661, 12915721, 7510216
Next: step 9

(9) Translocation of STAT1 dimer to nucleus
Reaction: IFNG-activated factor (GAF) [cytosol] => p-STAT1 homodimer [nucleoplasm]
Where:
  p-STAT1 homodimer = complex of 2 phospho-STAT1(1-750) {O4'-phospho-L-tyrosine at 701, O-phospho-L-serine at 727}
PMID: 12915721, 7510216, 10982844
Leads on, in another pathway, to: PIAS1 binds p-STAT1 dimer (in Regulation of IFNG signaling); Dephosphorylation of p-STAT1 dimer by nuclear isoform of TCPTP (in Regulation of IFNG signaling)

(10) JAK2-activated MAPKs phosphorylate YBX1
Reaction: F1RWB7 + 2 ATP => 2 ADP + p-S32,S36-YBX1 homologue F1RWB7
Compartment: cytosol
Catalyst: p-ERK dimer, protein serine/threonine kinase activity (EC 2.7.11.-)
Activated by: IFNG:IFNGR1:p-JAK1:IFNGR2:p-JAK2 [plasma membrane]
Where:
  p-S32,S36-YBX1 homologue F1RWB7: with O-phospho-L-serine at 32, O-phospho-L-serine at 36
  p-ERK dimer = any of p-T202, Y204 MAPK3 dimer, p-T185,Y187 MAPK1 dimer
  p-T202, Y204 MAPK3 dimer = complex of 2 p-T202,Y204-MAPK3
  p-T202,Y204-MAPK3: with O-phospho-L-threonine at 202, O4'-phospho-L-tyrosine at 204
  p-T185,Y187 MAPK1 dimer = complex of 2 p-T185,Y187-MAPK1
  p-T185,Y187-MAPK1: with O-phospho-L-threonine at 185, O4'-phospho-L-tyrosine at 187
PMID: 33239784, 16278212, 12446674
Follows, from another pathway: JAK1-activated RAF1 phosphorylates MAPKs (in IFNG signaling activates MAPKs)
Next: step 11

(11) Phosphorylated YBX1 translocates to the nucleus
Reaction: p-S32,S36-YBX1 homologue F1RWB7 [cytosol] => p-S32,S36-YBX1 homologue F1RWB7 [nucleoplasm]
PMID: 33239784, 12446674

(12) IFNGR1:JAK1:INFGR2:JAK2 binds JAK1,2 inhibitors
Reaction: IFNGR1:JAK1:INFGR2:JAK2 [plasma membrane] + JAK1,2 inhibitors [cytosol] => IFNGR1:JAK1:INFGR2:JAK2:JAK1,2 inhibitors [plasma membrane]
Where:
  JAK1,2 inhibitors = any of LY3009104, INC424, CP-690550, delgocitinib
  LY3009104 = baricitinib [Guide to Pharmacology:7792]
  INC424 = ruxolitinib [Guide to Pharmacology:5688]
  CP-690550 = tofacitinib [Guide to Pharmacology:5677]
  delgocitinib = delgocitinib [Guide to Pharmacology:9619]
  IFNGR1:JAK1:INFGR2:JAK2:JAK1,2 inhibitors = complex of IFNGR1:JAK1:INFGR2:JAK2, JAK1,2 inhibitors
PMID: 23061660, 20130243, 20363976, 32278797, 32032529, 24417533

(13) IFNG dimer binds IFNG inhibitors
Reaction: IFNG dimer + IFNG inhibitors => IFNG dimer:IFNG inhibitors
Compartment: extracellular region
Where:
  IFNG inhibitors = any of emapalumab (9295), fontolizumab (DRIPL)
  IFNG dimer:IFNG inhibitors = complex of IFNG dimer, IFNG inhibitors
PMID: 15388922, 19637334, 16507585, 20049711, 30617216

Members (sub-pathways included) (21): 9295, CAMK2B, CAMK2D, CAMK2G, DRIPL, F1RWB7, IFNG, IFNGR1, IFNGR2, JAK1, JAK2, MAPK1, MAPK3, PIAS1, PRKCD, PTPN2, PTPN6, SOCS1, SOCS3, STAT1, SUMO1